Porphyrin and chlorophyll metabolism in Blautia faecicola
Subsystem of 2509240.3 (emmamglass/ProbioticsAndWomensHealth), a genome-scale metabolic model of Blautia faecicola. It holds 38 reactions and 46 genes.
The model file names no subsystems; reactions are grouped by the subsystem or pathway that their identifiers have in BiGG, VMH, KEGG or MetaCyc, so a group may be only a fragment of its pathway.
The model names genes by KEGG entries, such as bhan:CGC63_07880. These are probably homologs, not this organism's own genes.

- Precorrin 6B + 2 S-Adenosyl-L-methionine <-> Precorrin 8 + CO2 + 2 S-Adenosyl-homocysteine + 2 H+ in the cytosol. S-Adenosyl-L-Methionine:1-Precorrin-6Y C5,15-Methyltransferase (C-12-Decarboxylating) (EC 2.1.1.132), encoded by bhan:CGC63_07880.
- Cobalt-precorrin 5B + S-Adenosyl-L-methionine <-> Cobalt-precorrin 6 + S-Adenosyl-homocysteine + H+ in the cytosol. S-Adenosyl-L-Methionine:Cobalt-Precorrin-5B (C1)-Methyltransferase (EC 2.1.1.195), encoded by fpr:FP2_02770 or fpa:FPR_29210 or byl:A4V09_05525 or pth:PTH_0951.
- Precorrin 3B + S-Adenosyl-L-methionine <-> Precorrin 4 + S-Adenosyl-homocysteine + 2 H+ in the cytosol. S-Adenosyl-L-methionine:precorrin-3B C17-methyltransferase (EC 2.1.1.131), encoded by fva:FV113G1_14560 or bhan:CGC63_07885.
- Cobalt-precorrin 3 + S-Adenosyl-L-methionine <-> Cobalt-precorrin 4 + S-Adenosyl-homocysteine + H+ in the cytosol. precorrin-3B C17-methyltransferase (EC 2.1.1.131), encoded by fva:FV113G1_14560 or bhan:CGC63_07885.
- S-Adenosyl-L-methionine + Precorrin 4 <-> Precorrin 5 + S-Adenosyl-homocysteine + H+ in the cytosol. S-adenosyl-L-methionine:precorrin-4 C11 methyltransferase (EC 2.1.1.133), encoded by bpro:PMF13cell1_04266.
- S-Adenosyl-L-methionine + Cobalt-precorrin 4 <-> S-Adenosyl-homocysteine + Cobalt-precorrin 5 in the cytosol. Precorrin-4 C11-Methyltransferase (EC 2.1.1.133), encoded by bpro:PMF13cell1_04266.
- 2 S-Adenosyl-L-methionine + UroporphyrinogenIII <-> Precorrin 2 + 2 S-Adenosyl-homocysteine + H+ in the cytosol. Uroporphyrinogen Methyltransferase (EC 2.1.1.107), encoded by bpro:PMF13cell1_04244.
- S-Adenosyl-L-methionine + Precorrin 2 <-> Precorrin 3A + S-Adenosyl-homocysteine + H+ in the cytosol. S-Adenosyl-L-methionine:precorrin-4 C20-methyltransferase (EC 2.1.1.130), encoded by bpro:PMF13cell1_04267.
- S-Adenosyl-L-methionine + Cobalt-precorrin 2 <-> Cobalt-factor III + S-Adenosyl-homocysteine + H+ in the cytosol. S-adenosyl-L-methionine:cobalt-factor-II C20-methyltransferase (EC 2.1.1.151), encoded by bpro:PMF13cell1_04267.
- Cobalt-precorrin 5 + H2O <-> H+ + Acetaldehyde + Cobalt-precorrin 5B in the cytosol. Cobalt-Precorrin5A Hydrolase (EC 3.7.1.12), encoded by byl:A4V09_05540.
- 3 H+ + Precorrin 8 <-> Hydrogenobyrinate in the cytosol. Precorrin 8X 11,12-methylmutase (EC 5.4.1.2, 5.4.99.61), encoded by rob:CK5_24070.
- 2 H2O + 2 ATP + 2 L-Glutamine + Hydrogenobyrinate <-> 2 ADP + 2 Phosphate + 2 L-Glutamate + 2 H+ + Hydrogenobyrinate diamide in the cytosol. rxn06887 (EC 6.3.5.9), encoded by blab:EYS05_14735.
- 4 H2O + 4 ATP + 4 L-Glutamine + Adenosyl cobyrinate diamide <-> Adenosylcobyric acid + 4 ADP + 4 Phosphate + 4 L-Glutamate + 4 H+ in the cytosol. adenosylcobyric acid synthase (glutamine-hydrolysing) (EC 6.3.5.10), encoded by blab:EYS05_14750.
- 2 H2O + 2 ATP + 2 L-Glutamine + Cobyrinate <-> 2 ADP + 2 Phosphate + 2 L-Glutamate + 2 H+ + Cob(II)yrinate diamide in the cytosol. Cobyrinate:L-Glutamine Amido-Ligase (Adp-Forming) (EC 6.3.5.11), encoded by blab:EYS05_14735.
- Hydrogenobyrinate diamide + H2O + ATP + Co2+ <-> Cob(II)yrinate diamide + ADP + Phosphate + 5 H+ in the cytosol. Hydrogenobyrinic-Acid-A,C-Diamide:Cobalt Cobalt-Ligase (Adp-Forming) (EC 6.6.1.2), encoded by ruk:A4V00_03225 or aja:AJAP_07400 or apm:HIMB5_00012580.
- (R)-1-Aminopropan-2-yl phosphate + Adenosylcobyric acid + ATP <-> Adenosyl cobinamide phosphate + ADP + Phosphate + H+ in the cytosol. Adenosylcobinamide-Phosphate Synthase (EC 6.3.1.10), encoded by bhan:CGC63_07845.
- GTP + Adenosyl cobinamide <-> GDP + H+ + Adenosyl cobinamide phosphate in the cytosol. rxn04413 (EC 2.7.1.156), encoded by bhan:CGC63_07865 or gru:GCWB2_05290 or fsy:FsymDg_3203 or csci:HDCHBGLK_00114.
- GTP + Adenosyl cobinamide phosphate <-> Adenosylcobinamide-GDP + PPi in the cytosol. Adenosyl cobinamide phosphate guanyltransferase (EC 2.7.7.62), encoded by bhan:CGC63_07865 or gru:GCWB2_05290 or fsy:FsymDg_3203 or csci:HDCHBGLK_00114.
- alpha-Ribazole + Adenosylcobinamide-GDP <-> H+ + GMP + Calomide in the cytosol. Cobs (EC 2.7.8.26), encoded by blau:DQQ01_09595.
- Cbl + ATP <-> Calomide + Triphosphate in the cytosol. Atp:Cob(I)Alamin Co-Beta-Adenosyltransferase (EC 2.5.1.17), encoded by ccb:Clocel_2214.
- Cobinamide + ATP <-> Triphosphate + Adenosyl cobinamide in the cytosol. ATP:cobinamide Cobeta-adenosyltransferase (EC 2.5.1.17), encoded by ccb:Clocel_2214.
- Cob(I)yrinate diamide + ATP <-> Adenosyl cobyrinate diamide + Triphosphate in the cytosol. ATP:cob(I)yrinic acid-a,c-diamide Cobeta-adenosyltransferase (EC 2.5.1.17), encoded by ccb:Clocel_2214.
- 1-Aminopropan-2-ol + ATP + Adenosylcobyric acid <-> Adenosyl cobinamide + ADP + Phosphate + H+ in the cytosol. adenosylcobyric acid:(R)-1-aminopropan-2-ol ligase (ADP-forming) (EC 6.3.1.10), encoded by bhan:CGC63_07845.
- Adenosyl cobinamide + ATP <-> Adenosyl cobinamide phosphate + ADP + H+ in the cytosol. Adenosyl cobinamide kinase (EC 2.7.1.156), encoded by bhan:CGC63_07865 or gru:GCWB2_05290 or fsy:FsymDg_3203 or csci:HDCHBGLK_00114.
- 1-Aminopropan-2-ol + Adenosylcobyric acid <-> H2O + Adenosyl cobinamide in the cytosol. adenosylcobinamide amidohydrolase (EC 3.5.1.90), encoded by ehl:EHLA_2015.
- Co2+ + Sirohydrochlorin <-> Cobalt-precorrin 2 + 2 H+ in the cytosol. Anaerobic Cobalt Chelatase (EC 4.99.1.3), encoded by lgo:JCM16774_2166 or pxv:FXF36_14225 or acac:EYQ97_08795 or rto:RTO_29530 or rho:RHOM_08995 or kal:KALB_1452.
- L-Threonine phosphate + H+ -> CO2 + (R)-1-Aminopropan-2-yl phosphate in the cytosol. L-threonine-O-3-phosphate carboxy-lyase (EC 4.1.1.81), encoded by bhan:CGC63_12500 or rob:CK5_24050.
- Mg + Protoporphyrin + H2O + ATP <-> Mg-protoporphyrin IX + ADP + Phosphate + 3 H+ in the cytosol. Magnesium-protoporphyrin IX chelatase (EC 6.6.1.1), encoded by stq:Spith_1491 or mka:MK0192.
- Dimethylbenzimidazole + Nicotinate ribonucleotide <-> alpha-Ribazole 5'-phosphate + H+ + Niacin in the cytosol. CobT (EC 2.4.2.21), encoded by rix:RO1_12860 or bhan:CGC63_07870.
- H2O + alpha-Ribazole 5'-phosphate -> alpha-Ribazole + Phosphate in the cytosol. alpha-ribazole 5-phosphate phosphatase (EC 3.1.3.73), encoded by rum:CK1_05910 or thep:DYI95_010310.
- Cobalt-precorrin 8 <-> Cobyrinate + H+ in the cytosol. precorrin-8X methylmutase (EC 5.4.1.2, 5.4.99.60), encoded by rob:CK5_24070.
- CoproporphyrinogenIII + 2 S-Adenosyl-L-methionine <-> ProtoporphyrinogenIX + 2 5'-Deoxyadenosine + 2 CO2 + 2 L-Methionine in the cytosol. Coproporphyrinogen-Iii:S-Adenosyl-L-Methionine Oxidoreductase(Decarboxylating) (EC 1.3.98.3, 1.3.99.22), encoded by dru:Desru_0750 or rum:CK1_39430.
- Chlorophyllide + 2 H+ + Reducedferredoxin <-> 2-deacetyl-2-vinyl bacteriochlorophyllide a + Oxidizedferredoxin in the cytosol. 3-vinylbacteriochlorophyllide-a:ferredoxin oxidoreductase, encoded by rsu:NHU_04287.
- 2-devinyl-2-hydroxyethylchlorophyllide a + 2 H+ + Reducedferredoxin <-> 3-Hydroxyethylbacteriochlorophyllide a + Oxidizedferredoxin in the cytosol. 3-hydroxyethylbacteriochlorophyllide-a:ferredoxin oxidoreductase, encoded by rsu:NHU_04287.
- L-Glutamate1-semialdehyde <-> 5-Aminolevulinate in the cytosol. (S)-4-Amino-5-oxopentanoate 4,5-aminomutase (EC 5.4.3.8), encoded by rob:CK5_24650.
- 2 5-Aminolevulinate -> Porphobilinogen + 2 H2O + H+ in the cytosol. 5-Aminolevulinate hydro-lyase(adding 5-aminolevulinate and (EC 4.2.1.24), encoded by rob:CK5_24640.
- H2O + 4 Porphobilinogen -> 4 NH3 + Hydroxymethylbilane in the cytosol. (4-[2-carboxyethyl]-3-[carboxymethyl]pyrrol-2-yl)methyltransferase (hydrolysing) (EC 2.5.1.61, 4.3.1.8), encoded by blau:DQQ01_09520.
- Hydroxymethylbilane <-> UroporphyrinogenIII + H2O in the cytosol. Hydroxymethylbilane hydro-lyase(cyclizing) (EC 4.2.1.75), encoded by ial:IALB_0540 or bpro:PMF13cell1_04244.